A KEGG organism pathway
Organism: Sinorhizobium terangae (Prokaryotes > Bacteria > Alphaproteobacteria > Sinorhizobium)
Derived from the reference map by orthology, which does not show that the pathway is active here.

[Reactions]
- Succinate + Quinone => Fumarate + Hydroquinone. Quinone + Succinate <=> Hydroquinone + Fumarate (R02164, EC 1.3.5.1). Catalysed by succinate dehydrogenase flavoprotein subunit: sdhA (QA637_15570); succinate dehydrogenase iron-sulfur subunit: QA637_15565; succinate dehydrogenase cytochrome b subunit: sdhC (QA637_15580); succinate dehydrogenase membrane anchor subunit: sdhD (QA637_15575).
- Ubiquinone + NADH + H+ => Ubiquinol + NAD+. Ubiquinone + NADH + H+ + 4 H+ <=> Ubiquinol + NAD+ + 4 H+ (R11945, EC 7.1.1.2). Catalysed by NADH-quinone oxidoreductase subunit A: QA637_04475, QA637_19905; NADH-quinone oxidoreductase subunit B: QA637_04480, QA637_19910; NADH-quinone oxidoreductase subunit C: QA637_04485, QA637_19915; NADH-quinone oxidoreductase subunit D: QA637_04490, nuoD (QA637_19920); NADH-quinone oxidoreductase subunit E: QA637_04500, QA637_04510, nuoE (QA637_19925); NADH-quinone oxidoreductase subunit F: nuoF (QA637_04505), nuoF (QA637_19930); NADH-quinone oxidoreductase subunit G: nuoG (QA637_04515), nuoG (QA637_19935); NADH-quinone oxidoreductase subunit H: nuoH (QA637_04520), nuoH (QA637_19950); NADH-quinone oxidoreductase subunit I: nuoI (QA637_04525), QA637_19945; NADH-quinone oxidoreductase subunit J: QA637_04530, QA637_19870; NADH-quinone oxidoreductase subunit K: nuoK (QA637_04535), nuoK (QA637_19875); NADH-quinone oxidoreductase subunit L: nuoL (QA637_04540); NADH-quinone oxidoreductase subunit M: QA637_04545, QA637_19895; NADH-quinone oxidoreductase subunit N: nuoN (QA637_04550), QA637_19900.

[Other genes on the map]
- QA637_10375: NAD(P)/FAD-dependent oxidoreductase [K03885; EC 1.6.5.9]
- QA637_22085: NAD(P)/FAD-dependent oxidoreductase [K03885; EC 1.6.5.9]
- petA (QA637_07690): ubiquinol-cytochrome c reductase iron-sulfur subunit [K00411; EC 7.1.1.8]
- petA (QA637_26750): ubiquinol-cytochrome c reductase iron-sulfur subunit [K00411; EC 7.1.1.8]
- QA637_07685: cytochrome b N-terminal domain-containing protein [K00412]
- QA637_07680: cytochrome c1 [K00413]
- QA637_02620: heme o synthase [K02257; EC 2.5.1.141]
- QA637_13000: cytochrome C oxidase subunit IV family protein [K02277; EC 7.1.1.9]
- QA637_02635: cytochrome c oxidase subunit 3 [K02276; EC 7.1.1.9]
- QA637_12990: cytochrome c oxidase subunit 3 [K02276; EC 7.1.1.9]
- QA637_12995: heme-copper oxidase subunit III family protein [K02276; EC 7.1.1.9]
- ctaD (QA637_02615): cytochrome c oxidase subunit I [K02274; EC 7.1.1.9]
- ctaD (QA637_12985): cytochrome c oxidase subunit I [K02274; EC 7.1.1.9]
- ctaD (QA637_24345): cytochrome c oxidase subunit I [K02274, K15408; EC 7.1.1.9, 7.1.1.9]
- QA637_27870: cbb3-type cytochrome c oxidase subunit I [K15408; EC 7.1.1.9]
- coxB (QA637_02610): cytochrome c oxidase subunit II [K02275; EC 7.1.1.9]
- QA637_12980: cytochrome c oxidase subunit II [K02275; EC 7.1.1.9]
- coxB (QA637_24340): cytochrome c oxidase subunit II [K02275; EC 7.1.1.9]
- QA637_27865: c-type cytochrome [K02275; EC 7.1.1.9]
- QA637_02630: cytochrome c oxidase assembly protein [K02258]
- QA637_04330: COX15/CtaA family protein [K02259; EC 1.17.99.9]
- ccoN (QA637_08295): cytochrome-c oxidase, cbb3-type subunit I [K00404; EC 7.1.1.9]
- ccoN (QA637_22270): cytochrome-c oxidase, cbb3-type subunit I [K00404; EC 7.1.1.9]
- ccoO (QA637_08290): cytochrome-c oxidase, cbb3-type subunit II [K00405]
- ccoO (QA637_22265): cytochrome-c oxidase, cbb3-type subunit II [K00405]
- QA637_22260: cbb3-type cytochrome oxidase subunit 3 [K00407]
- ccoP (QA637_08280): cytochrome-c oxidase, cbb3-type subunit III [K00406]
- ccoP (QA637_22255): cytochrome-c oxidase, cbb3-type subunit III [K00406]
- QA637_24335: c-type cytochrome [K00406]
- QA637_00920: cytochrome ubiquinol oxidase subunit I [K00425; EC 7.1.1.7]
- cydB (QA637_00915): cytochrome d ubiquinol oxidase subunit II [K00426; EC 7.1.1.7]
- QA637_12975: cytochrome c family protein [K08738]
- QA637_17830: cytochrome c family protein [K08738]
- QA637_25265: cytochrome c family protein [K08738]
- atpA (QA637_15450): F0F1 ATP synthase subunit alpha [K02111; EC 7.1.2.2, 7.2.2.1]
- atpD (QA637_15440): F0F1 ATP synthase subunit beta [K02112; EC 7.1.2.2, 7.2.2.1]
- QA637_15445: F0F1 ATP synthase subunit gamma [K02115]
- QA637_15455: F0F1 ATP synthase subunit delta [K02113]
- QA637_15435: F0F1 ATP synthase subunit epsilon [K02114]
- QA637_02240: F0F1 ATP synthase subunit A [K02108]
- QA637_02250: F0F1 ATP synthase subunit B [K02109]
- QA637_02255: F0F1 ATP synthase subunit B [K02109]
- QA637_02245: F0F1 ATP synthase subunit C [K02110]
- ppa (QA637_15660): inorganic diphosphatase [K01507; EC 3.6.1.1]
- QA637_04065: RNA degradosome polyphosphate kinase [K00937; EC 2.7.4.1]
- ppk2 (QA637_00660): polyphosphate kinase 2 [K22468; EC 2.7.4.34]
- ppk2 (QA637_08755): polyphosphate kinase 2 [K22468; EC 2.7.4.34]
- ppk2 (QA637_08785): polyphosphate kinase 2 [K22468; EC 2.7.4.34]

This pathway is Oxidative phosphorylation - Sinorhizobium terangae.
KEGG pathway steg00190
Class: Metabolism > Energy metabolism

[Modules complete in this genome]
- Cytochrome c oxidase, cbb3-type (M00156)
- NADH:quinone oxidoreductase, prokaryotes (M00144)
- Succinate dehydrogenase, prokaryotes (M00149)
- Cytochrome bc1 complex respiratory unit (M00151)
- Cytochrome c oxidase, prokaryotes (M00155)
- F-type ATPase, prokaryotes and chloroplasts (M00157)
